# Coenzyme metabolism > iron-sulfur cluster assembly machinery > plastidial SUF system > transfer phase > scaffold protein (NFU1/2/3)

Organism: Eragrostis curvula
Source: MapMan bin assignment (PLAZA 5.0)

Genes assigned to this bin (5):
EJB05_02612 EJB05_06880 EJB05_28703 EJB05_42072 EJB05_50565

Identifier: 7.11.1.2.2
Parent bin: Coenzyme metabolism > iron-sulfur cluster assembly machinery > plastidial SUF system > transfer phase
